UMP biosynthesis via de novo pathway in Martelella lutilitoris

Class: Pyrimidine metabolism. Proteins placed by automatic annotation (unreviewed entries).

Sub-pathway: (S)-dihydroorotate from bicarbonate
Step 1 of 3: carbamoyl-phosphate synthase (glutamine-hydrolyzing) (EC 6.3.5.5); glutaminase (EC 3.5.1.2). Genes: carA (FF124_07715, A0A5C4JS37)
  hydrogencarbonate + L-glutamine + 2 ATP + H2O = carbamoyl phosphate + L-glutamate + 2 ADP + phosphate + 2 H(+) [RHEA:18633]
  L-glutamine + H2O = L-glutamate + NH4(+) [RHEA:15889]
Step 1 of 3: carbamoyl-phosphate synthase (glutamine-hydrolyzing) (EC 6.3.5.5); carbamoyl-phosphate synthase (ammonia) (EC 6.3.4.16). Genes: carB (FF124_07745, A0A5C4JU64)
  hydrogencarbonate + L-glutamine + 2 ATP + H2O = carbamoyl phosphate + L-glutamate + 2 ADP + phosphate + 2 H(+) [RHEA:18633]
  hydrogencarbonate + NH4(+) + 2 ATP = carbamoyl phosphate + 2 ADP + phosphate + 2 H(+) [RHEA:18029]
Step 2 of 3: aspartate carbamoyltransferase (EC 2.1.3.2). Genes: pyrB (FF124_08340, A0A5C4JT10)
  carbamoyl phosphate + L-aspartate = N-carbamoyl-L-aspartate + phosphate + H(+) [RHEA:20013]
Step 3 of 3: dihydroorotase (EC 3.5.2.3). Genes: pyrC (FF124_05735, A0A5C4JT90)
  (S)-dihydroorotate + H2O = N-carbamoyl-L-aspartate + H(+) [RHEA:24296]

Sub-pathway: orotate from (S)-dihydroorotate (quinone route)
Step 1 of 1: dihydroorotate dehydrogenase (quinone) (EC 1.3.5.2). Genes: pyrD (FF124_05885, A0A5C4JTH4)
  (S)-dihydroorotate + a quinone = orotate + a quinol [RHEA:30187]

Sub-pathway: UMP from orotate
Step 1 of 2: orotate phosphoribosyltransferase (EC 2.4.2.10). Genes: pyrE (FF124_20185, A0A5C4JKI4)
  orotidine 5'-phosphate + diphosphate = orotate + 5-phospho-alpha-D-ribose 1-diphosphate [RHEA:10380]
Step 2 of 2: orotidine-5'-phosphate decarboxylase (EC 4.1.1.23). Genes: pyrF (FF124_00450, A0A5C4JW96)
  orotidine 5'-phosphate + H(+) = UMP + CO2 [RHEA:11596]
